L-tryptophan biosynthesis in Mycolicibacterium mucogenicum DSM 44124

Class: Amino-acid biosynthesis. Proteins placed by automatic annotation (unreviewed entries).

Sub-pathway: L-tryptophan from chorismate
Step 1 of 5: anthranilate synthase (EC 4.1.3.27). Genes: trpE (C1S78_017015, A0A8E4W0Q3)
  chorismate + L-glutamine = anthranilate + pyruvate + L-glutamate + H(+) [RHEA:21732]
Step 3 of 5: phosphoribosylanthranilate isomerase (EC 5.3.1.24); 1-(5-phosphoribosyl)-5-[(5-phosphoribosylamino)methylideneamino]imidazole-4-carboxamide isomerase (EC 5.3.1.16). Genes: priA (C1S78_017105, A0A8E4W0P5)
  N-(5-phospho-beta-D-ribosyl)anthranilate = 1-(2-carboxyphenylamino)-1-deoxy-D-ribulose 5-phosphate [RHEA:21540]
  1-(5-phospho-beta-D-ribosyl)-5-[(5-phospho-beta-D-ribosylamino)methylideneamino]imidazole-4-carboxamide = 5-[(5-phospho-1-deoxy-D-ribulos-1-ylimino)methylamino]-1-(5-phospho-beta-D-ribosyl)imidazole-4-carboxamide [RHEA:15469]
Step 4 of 5: indole-3-glycerol-phosphate synthase (EC 4.1.1.48). Genes: trpC (C1S78_017005, A0A8E4R3Z4)
  1-(2-carboxyphenylamino)-1-deoxy-D-ribulose 5-phosphate + H(+) = (1S,2R)-1-C-(indol-3-yl)glycerol 3-phosphate + CO2 + H2O [RHEA:23476]
Step 5 of 5: tryptophan synthase (EC 4.2.1.20). Genes: trpA (C1S78_016995, A0A8E4R3Y1), trpB (C1S78_017000, A0A8E4W195)
  (1S,2R)-1-C-(indol-3-yl)glycerol 3-phosphate + L-serine = D-glyceraldehyde 3-phosphate + L-tryptophan + H2O [RHEA:10532]
